Organism: Halovibrio variabilis. Proteins placed by automatic annotation (unreviewed entries).

Sub-pathway: FMN from riboflavin (ATP route)
Step 1 of 1: riboflavin kinase (EC 2.7.1.26); FAD synthase (EC 2.7.7.2). Genes: ribF (HVA01_03680, A0A511UNJ3)
  riboflavin + ATP = FMN + ADP + H(+) [RHEA:14357]
  FMN + ATP + H(+) = FAD + diphosphate [RHEA:17237]

Pathway: FMN biosynthesis (cofactor biosynthesis) in Halovibrio variabilis.
